L-alanine degradation via dehydrogenase pathway in Nocardia farcinica IFM 10152

Class: Amino-acid degradation. Proteins placed by automatic annotation (unreviewed entries).

Sub-pathway: NH(3) and pyruvate from L-alanine
Step 1 of 1: alanine dehydrogenase (EC 1.4.1.1). Genes: NFA_16250 (Q5YZC0)
  L-alanine + NAD(+) + H2O = pyruvate + NH4(+) + NADH + H(+) [RHEA:18405]
